Methylglyoxal degradation in Rosa chinensis

Class: Secondary metabolite metabolism. Proteins placed by automatic annotation (unreviewed entries).

Sub-pathway: (R)-lactate from methylglyoxal
Step 1 of 2: lactoylglutathione lyase (EC 4.4.1.5). Genes: RchiOBHm_Chr6g0306071 (A0A2P6Q042), RchiOBHm_Chr5g0002821 (A0A2P6Q2L9), RchiOBHm_Chr5g0057511 (A0A2P6QGX2), RchiOBHm_Chr5g0057571 (A0A2P6QGX6), RchiOBHm_Chr2g0091371 (A0A2P6RJR0)
  (R)-S-lactoylglutathione = methylglyoxal + glutathione [RHEA:19069]

Not placed at a step:
Other members. Genes: RchiOBHm_Chr5g0033081 (A0A2P6QAL9)
